Organism: Roseovarius atlanticus. Proteins placed by automatic annotation (unreviewed entries).

Sub-pathway: UDP-alpha-D-glucuronate from UDP-alpha-D-glucose
Step 1 of 1: UDP-glucose 6-dehydrogenase (EC 1.1.1.22). Genes: XM53_07175 (A0A0T5NWQ9)
  UDP-alpha-D-glucose + 2 NAD(+) + H2O = UDP-alpha-D-glucuronate + 2 NADH + 3 H(+) [RHEA:23596]

Pathway: UDP-alpha-D-glucuronate biosynthesis (nucleotide-sugar biosynthesis) in Roseovarius atlanticus.
